Organism: Mus musculus (translated from human by orthology)
Evidence: text mining, prediction, high-throughput screens or automatic expansion of pathway diagrams; not curated as such by hand

Text-mined or predicted regulation:
Transcription factors without a cited paper, each regulates transcription of [this gene product]: Atf3, Bcl3, Bclaf1, Bdp1, Brf1, Brf2, Ccnt2, E2f4, E2f6, Elf1, Ep300, Ets1, Fosl1, Gata1, Gata2, Gtf2f1, Hdac2, Hmgn3, Irf1, Jun, Mafk, Max, Mxi1, Myc, Nelfe, Nfe2, Nrf1, Rad21, Setdb1, Sin3a, Sirt6, Six5, Smarca4, Smc3, Sp1, Spi1, Srf, Tal1, Trim28, Usf1, Usf2, Xrcc4, Zbtb33, Zbtb7a [ENCODE-proximal]; Ctcf [ARACNe-GTEx, PAZAR, DoRothEA confidence D]; Egr1, Stat1, Znf263 [ENCODE-proximal, PAZAR, DoRothEA confidence D]; Esr1, Fos, Foxa1, Foxp1, Gata3, Hnf4a, Tfap2c [PAZAR, DoRothEA confidence D]

Target: Snap29
Identifier: Q9ERB0
Protein name: Synaptosomal-associated protein 29